Organism: Anaerovibrio slackiae. Proteins placed by automatic annotation (unreviewed entries).

Member: beta-ketoacyl-[acyl-carrier-protein] synthase III (EC 2.3.1.180); branched-chain beta-ketoacyl-[acyl-carrier-protein] synthase (EC 2.3.1.300). Genes: fabH (FYJ84_00205, A0A6I2UC15)
  malonyl-[ACP] + acetyl-CoA + H(+) = 3-oxobutanoyl-[ACP] + CO2 + CoA [RHEA:12080]
  2-methylpropanoyl-CoA + malonyl-[ACP] + H(+) = 4-methyl-3-oxopentanoyl-[ACP] + CO2 + CoA [RHEA:42268]
  3-methylbutanoyl-CoA + malonyl-[ACP] + H(+) = 5-methyl-3-oxohexanoyl-[ACP] + CO2 + CoA [RHEA:42272]
  (2S)-2-methylbutanoyl-CoA + malonyl-[ACP] + H(+) = (4S)-4-methyl-3-oxohexanoyl-[ACP] + CO2 + CoA [RHEA:42276]
Member: 3-oxoacyl-[acyl-carrier-protein] reductase (EC 1.1.1.100). Genes: fabG (FYJ84_00220, A0A6I2U7D9)
  a (3R)-hydroxyacyl-[ACP] + NADP(+) = a 3-oxoacyl-[ACP] + NADPH + H(+) [RHEA:17397]
Member: beta-ketoacyl-[acyl-carrier-protein] synthase I (EC 2.3.1.41); beta-ketoacyl-[acyl-carrier-protein] synthase II (EC 2.3.1.179). Genes: fabF (FYJ84_00235, A0A6I2UE30)
  a fatty acyl-[ACP] + malonyl-[ACP] + H(+) = a 3-oxoacyl-[ACP] + holo-[ACP] + CO2 [RHEA:22836]
  (9Z)-hexadecenoyl-[ACP] + malonyl-[ACP] + H(+) = 3-oxo-(11Z)-octadecenoyl-[ACP] + holo-[ACP] + CO2 [RHEA:55040]
Other members. Genes: acpP (FYJ84_00225, A0A6I2UCC4)

Pathway: fatty acid biosynthesis (lipid metabolism) in Anaerovibrio slackiae.
